Protein modification > protein folding > protein folding catalyst (FKBP)
Ceratophyllum demersum, MapMan bin assignment (PLAZA 5.0)

Identifier: 18.13.2
Parent bin: Protein modification > protein folding

Genes assigned to this bin (20):
- CDE01G0029
- CDE01G0720
- CDE02G1670
- CDE02G3340
- CDE02G3585
- CDE02G4644
- CDE04G0169
- CDE04G0830
- CDE04G0845
- CDE04G1493
- CDE04G3404
- CDE05G1020
- CDE05G1756
- CDE06G1087
- CDE07G1103
- CDE07G1844
- CDE09G0920
- CDE10G0885
- CDE11G1203
- CDE12G0750
